A KEGG organism pathway
Organism: Leucobacter viscericola (Prokaryotes > Bacteria > Actinomycetota > Leucobacter)
Derived from the reference map by orthology, which does not show that the pathway is active here.

[Reaction sequence 1]
(1) D-Fructose 6-phosphate <=> D-Mannose 6-phosphate. D-Mannose 6-phosphate <=> D-Fructose 6-phosphate (R00772, EC 5.3.1.8). Catalysed by mannose-6-phosphate isomerase: manA (G7068_07115).
(2) D-Mannose 6-phosphate <=> D-Mannose 1-phosphate (R01818, EC 5.4.2.8). Catalysed by phosphomannomutase: G7068_07740.
(3) D-Mannose 1-phosphate => GDP-mannose. GTP + D-Mannose 1-phosphate <=> Diphosphate + GDP-mannose (R00885, EC 2.7.7.13). Catalysed by mannose-1-phosphate guanylyltransferase: G7068_07830.

[Further reactions]
- D-Fructose 6-phosphate => D-Fructose 1,6-bisphosphate. ATP + D-Fructose 6-phosphate <=> ADP + D-Fructose 1,6-bisphosphate (R00756, EC 2.7.1.11). Catalysed by ATP-dependent phosphofructokinase / diphosphate-dependent phosphofructokinase: G7068_13020.
- D-Fructose 1,6-bisphosphate => D-Fructose 6-phosphate. D-Fructose 1,6-bisphosphate + H2O <=> D-Fructose 6-phosphate + Orthophosphate (R00762, EC 3.1.3.11). Catalysed by fructose-1,6-bisphosphatase II: glpX (G7068_06010).
- D-Fructose 6-phosphate <=> D-Fructose 1,6-bisphosphate. Diphosphate + D-Fructose 6-phosphate <=> Orthophosphate + D-Fructose 1,6-bisphosphate (R00764, EC 2.7.1.90). Catalysed by ATP-dependent phosphofructokinase / diphosphate-dependent phosphofructokinase: G7068_13020.
- D-Fructose 1,6-bisphosphate <=> D-Glyceraldehyde 3-phosphate. D-Fructose 1,6-bisphosphate <=> Glycerone phosphate + D-Glyceraldehyde 3-phosphate (R01068, EC 4.1.2.13). Catalysed by fructose-bisphosphate aldolase, class II: fbaA (G7068_06015).
- D-Glyceraldehyde 3-phosphate <=> Glycerone phosphate (R01015, EC 5.3.1.1). Catalysed by triosephosphate isomerase (TIM): G7068_00805.
- D-Fructose 1-phosphate <=> Glycerone phosphate + D-Glyceraldehyde (R02568, EC 4.1.2.13). Catalysed by fructose-bisphosphate aldolase, class II: fbaA.
- L-Rhamnulose => L-Rhamnulose 1-phosphate. ATP + L-Rhamnulose <=> ADP + L-Rhamnulose 1-phosphate (R03014, EC 2.7.1.5). Catalysed by rhamnulokinase: G7068_04015.
- D-Allose 6-phosphate <=> D-Allulose 6-phosphate (R09030, EC 5.3.1.6). Catalysed by ribose 5-phosphate isomerase B: G7068_02500.

The pathway described above: Fructose and mannose metabolism - Leucobacter viscericola
KEGG pathway lvi00051
Class: Metabolism > Carbohydrate metabolism

[Modules complete in this genome]
- GDP-Man biosynthesis, Fru-6P => GDP-Man (M01000)
